MapMan bin: Protein biosynthesis > ribosome biogenesis > large ribosomal subunit (LSU) > LSU processome > pre-60S ribosomal subunit nuclear export > export factor (MRT4)
Species: Oryza brachyantha
Database: MapMan bin assignment (PLAZA 5.0)
Identifier: 17.1.2.2.2.6
Parent bin: Protein biosynthesis > ribosome biogenesis > large ribosomal subunit (LSU) > LSU processome > pre-60S ribosomal subunit nuclear export

Genes assigned to this bin (2):
- LOC102717298 (mRNA turnover protein 4 homolog)
- OB12G10330
